# Coenzyme metabolism > NAD/NADP biosynthesis > NAD homeostasis

Organism: Arabidopsis thaliana
Source: MapMan bin assignment (PLAZA 5.0)

Coenzyme metabolism > NAD/NADP biosynthesis > NAD homeostasis > nicotinate N-methyltransferase (1):
- AT3G53140 (O-methyltransferase family protein)

Identifier: 7.9.6
Parent bin: Coenzyme metabolism > NAD/NADP biosynthesis
Child terms with annotated genes: Coenzyme metabolism > NAD/NADP biosynthesis > NAD homeostasis > nicotinate N-methyltransferase (1)
